N-acetylneuraminate degradation in Trichococcus palustris

Class: Amino-sugar metabolism. Proteins placed by automatic annotation (unreviewed entries).

Sub-pathway: D-fructose 6-phosphate from N-acetylneuraminate
Step 3 of 5: N-acylglucosamine-6-phosphate 2-epimerase (EC 5.1.3.9). Genes: nanE (Tpal_1005, A0A143YH88), nanE (Tpal_2700, A0A143YYN5)
  an N-acyl-D-glucosamine 6-phosphate = an N-acyl-D-mannosamine 6-phosphate [RHEA:23932]
Step 5 of 5: glucosamine-6-phosphate deaminase (EC 3.5.99.6). Genes: nagB (Tpal_2697, A0A143YYW1)
  alpha-D-glucosamine 6-phosphate + H2O = beta-D-fructose 6-phosphate + NH4(+) [RHEA:12172]
